One subsystem of EMBL GEMs Alicyclobacillus mali NBRC 102425, a genome-scale metabolic model of Alicyclobacillus mali NBRC 102425: 3 reactions and 3 genes.
The model file names no subsystems; reactions are grouped by the subsystem or pathway that their identifiers have in BiGG, VMH, KEGG or MetaCyc, so a group may be only a fragment of its pathway.

reaction | equation | compartment | EC | gene rule | PMID
Amidase | H2O + Acetamide -> Acetate + Ammonium | cytosol | 3.5.1.4 | WP_067847482.1 | -
Choline dehydrogenase | Choline + NAD+ -> Betaine aldehyde + H+ + NADH | cytosol | 1.1.1.1 | WP_082744017.1 | -
D amino acid oxidase | D-Alanine + H2O + O2 -> Hydrogen peroxide + Ammonium + Pyruvate | cytosol | 1.4.3.3 | WP_067846971.1 | -

Genes: WP_067847482.1, WP_082744017.1, WP_067846971.1

Subsystem: Other Amino Acid Metabolism